AMP biosynthesis via de novo pathway in Oceanobacillus profundus

Class: Purine metabolism. Proteins placed by automatic annotation (unreviewed entries).

Sub-pathway: AMP from IMP
Step 1 of 2: adenylosuccinate synthase (EC 6.3.4.4). Genes: purA (D1B32_10880, A0A417YH89)
  IMP + L-aspartate + GTP = N(6)-(1,2-dicarboxyethyl)-AMP + GDP + phosphate + 2 H(+) [RHEA:15753]
Step 2 of 2: adenylosuccinate lyase (EC 4.3.2.2). Genes: D1B32_18590 (A0A417YBX3)
  (2S)-2-[5-amino-1-(5-phospho-beta-D-ribosyl)imidazole-4-carboxamido]succinate = 5-amino-1-(5-phospho-beta-D-ribosyl)imidazole-4-carboxamide + fumarate [RHEA:23920]
  N(6)-(1,2-dicarboxyethyl)-AMP = fumarate + AMP [RHEA:16853]
